Organism: Mus musculus (translated from human by orthology)
Evidence: text mining, prediction, high-throughput screens or automatic expansion of pathway diagrams; not curated as such by hand

Text-mined or predicted regulation:
Nr3c1 (Glucocorticoid receptor) induces transcription of [this gene product] [ENCODE-proximal, GEREDB; PMID 19278840]
Smad3 (SMAD family member 3) induces transcription of [this gene product] [GEREDB; PMID 18631173]
Transcription factors without a cited paper, each regulates transcription of [this gene product]: Cebpa, Ctcf, E2f4, Esr1, Foxa1, Gata3, Hnf4a, Prdm14, Tfap2c [PAZAR, DoRothEA confidence D]; Egr1, Fos [ARACNe-GTEx, PAZAR, DoRothEA confidence D]; Jund, Maff, Rad21, Tbp [ENCODE-proximal]; Mybl2, Rfx5 [ReMap, DoRothEA confidence D]; Stat1 [HOCOMOCO, PAZAR, DoRothEA confidence C]

Target: Rhob
Identifier: P62746
Protein name: Rho-related GTP-binding protein RhoB